Organism: Marinobacter fuscus. Proteins placed by automatic annotation (unreviewed entries).

Member: cytochrome-c oxidase (EC 7.1.1.9). Genes: ccoN (C7H09_18340, A0A2T1K476), ctaD (C7H09_02525, A0A2T1KTR6)
  4 Fe(II)-[cytochrome c] + O2 + 8 H(+)(in) = 4 Fe(III)-[cytochrome c] + 2 H2O + 4 H(+)(out) [RHEA:11436]
Other members. Genes: ccoP (C7H09_18355, A0A2T1K4F6), C7H09_10090 (A0A2T1KC68)

Pathway: oxidative phosphorylation (energy metabolism) in Marinobacter fuscus.
